Organism: Nocardioides mesophilus. Proteins placed by automatic annotation (unreviewed entries).

Sub-pathway: menaquinol from 1,4-dihydroxy-2-naphthoate
Step 1 of 2: 1,4-dihydroxy-2-naphthoate polyprenyltransferase (EC 2.5.1.74). Genes: menA (H9L09_11540, A0A7G9R6P1)
  an all-trans-polyprenyl diphosphate + 1,4-dihydroxy-2-naphthoate + H(+) = a 2-demethylmenaquinol + CO2 + diphosphate [RHEA:26478]
Step 2 of 2: demethylmenaquinone methyltransferase (EC 2.1.1.163). Genes: menG (H9L09_11575, A0A7G9R6P7)
  a 2-demethylmenaquinol + S-adenosyl-L-methionine = a menaquinol + S-adenosyl-L-homocysteine + H(+) [RHEA:42640]

Not placed at a step:
Member: o-succinylbenzoate synthase (EC 4.2.1.113). Genes: menC (H9L09_11550, A0A7G9R6P2)
  (1R,6R)-6-hydroxy-2-succinyl-cyclohexa-2,4-diene-1-carboxylate = 2-succinylbenzoate + H2O [RHEA:10196]
Member: 2-succinyl-5-enolpyruvyl-6-hydroxy-3-cyclohexene-1-carboxylic-acid synthase (EC 2.2.1.9). Genes: menD (H9L09_11555, A0A7G9R6P3)
  isochorismate + 2-oxoglutarate + H(+) = 5-enolpyruvoyl-6-hydroxy-2-succinyl-cyclohex-3-ene-1-carboxylate + CO2 [RHEA:25593]
Member: 1,4-dihydroxy-2-naphthoyl-CoA synthase (EC 4.1.3.36). Genes: menB (H9L09_09990, A0A7G9RG72)
  2-succinylbenzoyl-CoA + H(+) = 1,4-dihydroxy-2-naphthoyl-CoA + H2O [RHEA:26562]

Pathway: menaquinone biosynthesis (quinol/quinone metabolism) in Nocardioides mesophilus.
